Dimethylallyl diphosphate biosynthesis in Paenalicyclobacillus macrosporangiidus

Class: Isoprenoid biosynthesis. Proteins placed by automatic annotation (unreviewed entries).

Sub-pathway: dimethylallyl diphosphate from (2E)-4-hydroxy-3-methylbutenyl diphosphate
Step 1 of 1: 4-hydroxy-3-methylbut-2-enyl diphosphate reductase (EC 1.17.7.4). Genes: ispH (SAMN05421543_101325, A0A1I7FLB7)
  dimethylallyl diphosphate + 2 oxidized [2Fe-2S]-[ferredoxin] + H2O = (2E)-4-hydroxy-3-methylbut-2-enyl diphosphate + 2 reduced [2Fe-2S]-[ferredoxin] + 2 H(+) [RHEA:24825]
  isopentenyl diphosphate + 2 oxidized [2Fe-2S]-[ferredoxin] + H2O = (2E)-4-hydroxy-3-methylbut-2-enyl diphosphate + 2 reduced [2Fe-2S]-[ferredoxin] + 2 H(+) [RHEA:24488]
